Inorganic Ion Transport and Metabolism in Streptococcus pantholopis TA 26
Subsystem of EMBL GEMs Streptococcus pantholopis TA 26, a genome-scale metabolic model of Streptococcus pantholopis TA 26. It holds 21 reactions and 5 genes.
The model file names no subsystems; reactions are grouped by the subsystem or pathway that their identifiers have in BiGG, VMH, KEGG or MetaCyc, so a group may be only a fragment of its pathway.

- H+ [cytosol] + 2 Chloride [periplasm] => 2 Chloride [cytosol] + H+ [periplasm]. Chloride transport out via proton antiport (2:1) (periplasm), encoded by WP_067062921.1.
- Cu2+ [periplasm] => Cu2+ [cytosol]. Copper transport in via permease (no H+), encoded by WP_067059966.1.
- Enterochelin + 3 H2O => 3 2,3-dihydroxybenzoylserine + 3 H+ in the cytosol. Enterochelin Esterase (EC 3.1.1), no gene assigned.
- ATP [cytosol] + H2O [cytosol] + Fe(III)hydroxamate [periplasm] => ADP [cytosol] + Fe(III)hydroxamate [cytosol] + H+ [cytosol] + Phosphate [cytosol]. Ferric-dicitrate transport via ABC system (periplasm), no gene assigned.
- 2 Fe(III)hydroxamate + Reduced riboflavin => 2 Fe2+ + 2 Fe(III)hydoxamate, unloaded + 2 H+ + Riboflavin in the cytosol. Fe(III)hydroxamate reductase, no gene assigned.
- Fe(III)hydoxamate, unloaded [cytosol] + H+ [periplasm] => H+ [cytosol] + Fe(III)hydoxamate, unloaded [periplasm]. Fe(III)hydroxamate unloaded secretion, no gene assigned.
- Fe(III)hydoxamate, unloaded [periplasm] + H+ [periplasm] => H+ [cytosol] + Fe(III)hydoxamate, unloaded [extracellular space]. Fe(III)hydroxamate unloaded secretion (extracellular), no gene assigned.
- Reduced riboflavin + 2 Ferrioxamine-E-fe => 2 Fe2+ + 2 H+ + Riboflavin + 2 Ferrioxamine-E in the cytosol. Ferrioxamine Fe III reduction and offloading, no gene assigned.
- H+ [periplasm] + Potassium [periplasm] => H+ [cytosol] + Potassium [cytosol]. Potassium transport in via proton symport (periplasm), encoded by WP_067059916.1.
- ATP [cytosol] + H2O [cytosol] + Magnesium [periplasm] => ADP [cytosol] + H+ [cytosol] + Magnesium [cytosol] + Phosphate [cytosol]. Magnesium (Mg+2) ABC transporter (ubtake, periplasm) (EC 3.6.3.2), encoded by WP_067060920.1.
- Ammonium [periplasm] <=> Ammonium [cytosol]. Ammonia reversible transport (periplasm), spontaneous (no gene).
- Nickel [cytosol] + H+ [periplasm] => H+ [cytosol] + Nickel [periplasm]. Nickle (Ni+2) transport out via proton antiport (periplasm), encoded by WP_067062160.1.
- O2 [periplasm] <=> O2 [cytosol]. O2 transport via diffusion (periplasm), spontaneous (no gene).
- Cadmium [cytosol] + H+ [periplasm] => H+ [cytosol] + Cadmium [periplasm]. Cadmium (Cd+2) transport out via proton antiport (periplasm), encoded by WP_067062160.1.
- Cadmium [periplasm] => Cadmium [cytosol]. Cadmium (+2) transport in via permease (no H+), encoded by WP_067059966.1.
- Co2+ [cytosol] + H+ [periplasm] => H+ [cytosol] + Co2+ [periplasm]. Cobalt (Co+2) transport out via proton antiport (periplasm), encoded by WP_067062160.1.
- Co2+ [periplasm] => Co2+ [cytosol]. Cobalt transport in via permease (no H+), encoded by WP_067059966.1.
- Mn2+ [cytosol] + H+ [periplasm] => H+ [cytosol] + Mn2+ [periplasm]. Manganese (Mn+2) transport out via proton antiport (periplasm), encoded by WP_067062160.1.
- Mn2+ [periplasm] => Mn2+ [cytosol]. Manganese transport in via permease (no H+), encoded by WP_067059966.1.
- Zinc [cytosol] + H+ [periplasm] => H+ [cytosol] + Zinc [periplasm]. Zinc (Zn+2) transport out via proton antiport (periplasm), encoded by WP_067062160.1.
- Zinc [periplasm] => Zinc [cytosol]. Zinc transport in via permease (no H+), encoded by WP_067059966.1.

Genes: WP_067062160.1, WP_067059966.1, WP_067062921.1, WP_067059916.1, WP_067060920.1